A KEGG organism pathway
Organism: Methylocapsa polymorpha (Prokaryotes > Bacteria > Alphaproteobacteria > Methylocapsa)
Genes are placed on KEGG's reference pathway by orthology. The organism may not use every step.

[Reactions]
2,5-Dichloro-carboxymethylenebut-2-en-4-olide => 2,5-Dichloro-4-oxohex-2-enedioate. 2,5-Dichloro-carboxymethylenebut-2-en-4-olide + H2O <=> 2,5-Dichloro-4-oxohex-2-enedioate (R06835, EC 3.1.1.45). Catalysed by carboxymethylenebutenolidase: RZS28_13200.
cis-2-Chloro-4-carboxymethylenebut-2-en-1,4-olide => 2-Chloromaleylacetate. cis-2-Chloro-4-carboxymethylenebut-2-en-1,4-olide + H2O <=> 2-Chloromaleylacetate (R05511, EC 3.1.1.45). Catalysed by carboxymethylenebutenolidase: RZS28_13200.
trans-4-Carboxymethylenebut-2-en-4-olide => 2-Maleylacetate. trans-4-Carboxymethylenebut-2-en-4-olide + H2O <=> 2-Maleylacetate (R06838, EC 3.1.1.45). Catalysed by carboxymethylenebutenolidase: RZS28_13200.
cis-4-Carboxymethylenebut-2-en-4-olide => 2-Maleylacetate. cis-4-Carboxymethylenebut-2-en-4-olide + H2O <=> 2-Maleylacetate (R03893, EC 3.1.1.45). Catalysed by carboxymethylenebutenolidase: RZS28_13200.
Protoanemonin => cis-Acetylacrylate. Protoanemonin + H2O <=> cis-Acetylacrylate (R05510, EC 3.1.1.45). Catalysed by carboxymethylenebutenolidase: RZS28_13200.
2,3,5-Trichlorodienelactone => 2,3,5-Trichloromaleylacetate. 2,3,5-Trichlorodienelactone + H2O <=> 2,3,5-Trichloromaleylacetate (R09136, EC 3.1.1.45). Catalysed by carboxymethylenebutenolidase: RZS28_13200.

Name of this pathway: Chlorocyclohexane and chlorobenzene degradation - Methylocapsa polymorpha
KEGG pathway mpol00361
Class: Metabolism > Xenobiotics biodegradation and metabolism
